Organism: Neisseria bacilliformis ATCC BAA-1200. Proteins placed by automatic annotation (unreviewed entries).

Sub-pathway: D-alanine from L-alanine
Step 1 of 1: alanine racemase (EC 5.1.1.1). Genes: alr (HMPREF9123_1277, F2BC22)
  L-alanine = D-alanine [RHEA:20249]

Pathway: D-alanine biosynthesis (amino-acid biosynthesis) in Neisseria bacilliformis ATCC BAA-1200.
